EIF5A hypusination in Absidia repens

Class: Protein modification. Proteins placed by automatic annotation (unreviewed entries).

Member: deoxyhypusine monooxygenase (EC 1.14.99.29). Genes: LIA1 (BCR42DRAFT_408720, A0A1X2IQ53)
  [eIF5A protein]-deoxyhypusine + AH2 + O2 = [eIF5A protein]-hypusine + A + H2O [RHEA:14101]
